Arthrobacter sp. StoSoilA2

Carbohydrate-active enzymes of this genome, by CAZy family (locus or protein name [GenBank protein]).
Taxonomy ID: 2830990
Lineage: cellular organisms; Bacteria; Bacillati; Actinomycetota; Actinomycetes; Micrococcales; Micrococcaceae; Arthrobacter; unclassified Arthrobacter
Glycoside Hydrolases (GH) in 75 proteins; GlycosylTransferases (GT) in 54 proteins; Polysaccharide Lyases (PL) in 4 proteins; Carbohydrate Esterases (CE) in 5 proteins; Carbohydrate-Binding Modules (CBM) in 12 proteins

GH1 (2): StoSoilA2_32040 [BCW37148.1]; StoSoilA2_44180 [BCW38362.1]
GH2 (3): StoSoilA2_20800 [BCW36024.1]; StoSoilA2_10550 (Lacz_1) [BCW34999.1]; StoSoilA2_00580 [BCW34002.1]
GH3 (7): StoSoilA2_44250 [BCW38369.1]; StoSoilA2_44190 [BCW38363.1]; StoSoilA2_21650 [BCW36109.1]; StoSoilA2_22330 [BCW36177.1]; StoSoilA2_06050 [BCW34549.1]; StoSoilA2_04670 [BCW34411.1]; StoSoilA2_30100 (YejJ) [BCW36954.1]
GH4 (1): StoSoilA2_31430 (CelF) [BCW37087.1]
GH10 (1): StoSoilA2_44270 [BCW38371.1]
GH13 (9): StoSoilA2_43780 [BCW38322.1]; StoSoilA2_32640 [BCW37208.1]; StoSoilA2_08840 [BCW34828.1]; StoSoilA2_08910 [BCW34835.1]; StoSoilA2_31490 (TreZ) [BCW37093.1]; StoSoilA2_08950 [BCW34839.1]; StoSoilA2_31500 (TreY) [BCW37094.1]; StoSoilA2_08830 (Glge2) [BCW34827.1]; StoSoilA2_01850 [BCW34129.1]
GH15 (2): StoSoilA2_42520 [BCW38196.1]; StoSoilA2_40080 (Otsb_2) [BCW37952.1]
GH16 (1): StoSoilA2_43500 [BCW38294.1]
GH20 (1): StoSoilA2_09080 [BCW34852.1]
GH25 (1): StoSoilA2_29270 [BCW36871.1]
GH26 (1): StoSoilA2_00710 [BCW34015.1]
GH29 (1): StoSoilA2_40730 [BCW38017.1]
GH30+CBM13+GH43 (1): StoSoilA2_10490 [BCW34993.1]
GH31+CBM51 (1): StoSoilA2_44950 [BCW38439.1]
GH32 (5): StoSoilA2_41560 [BCW38100.1]; StoSoilA2_33640 [BCW37308.1]; StoSoilA2_14220 (Sacc_2) [BCW35366.1]; StoSoilA2_10470 [BCW34991.1]; StoSoilA2_14120 (Sacc_1) [BCW35356.1]
GH32+CBM38 (1): StoSoilA2_10390 [BCW34983.1]
GH33 (1): StoSoilA2_05920 [BCW34536.1]
GH35 (2): StoSoilA2_10590 (Lacz_2) [BCW35003.1]; StoSoilA2_30860 [BCW37030.1]
GH36 (2): StoSoilA2_36580 (GalA) [BCW37602.1]; StoSoilA2_21340 [BCW36078.1]
GH38 (1): StoSoilA2_09840 [BCW34928.1]
GH42 (1): StoSoilA2_36020 [BCW37546.1]
GH43 (1): StoSoilA2_22320 [BCW36176.1]
GH43+CBMnc (1): StoSoilA2_22250 [BCW36169.1]
GH51 (1): StoSoilA2_06430 (AbfA) [BCW34587.1]
GH65 (1): StoSoilA2_02650 [BCW34209.1]
GH68 (1): StoSoilA2_14230 (SacB) [BCW35367.1]
GH76 (1): StoSoilA2_07280 [BCW34672.1]
GH78 (1): StoSoilA2_22240 [BCW36168.1]
GH84 (1): StoSoilA2_00100 [BCW33954.1]
GH91 (2): StoSoilA2_10450 [BCW34989.1]; StoSoilA2_10400 [BCW34984.1]
GH127 (1): StoSoilA2_21370 [BCW36081.1]
GH154 (1): StoSoilA2_42310 [BCW38175.1]
GH176 (8): StoSoilA2_44400 [BCW38384.1]; StoSoilA2_19010 (fragment) [BCW35845.1]; StoSoilA2_19080 [BCW35852.1]; StoSoilA2_04230 [BCW34367.1]; StoSoilA2_19700 [BCW35914.1]; StoSoilA2_19020 [BCW35846.1]; StoSoilA2_02910 [BCW34235.1]; StoSoilA2_06470 [BCW34591.1]
GH184 (2): StoSoilA2_30560 [BCW37000.1]; StoSoilA2_18750 [BCW35819.1]
GHnc (1): StoSoilA2_07850 [BCW34729.1]
GT1 (2): StoSoilA2_21690 [BCW36113.1]; StoSoilA2_01350 (fragment) [BCW34079.1]
GT2 (14): StoSoilA2_37020 [BCW37646.1]; StoSoilA2_38130 [BCW37757.1]; StoSoilA2_37310 [BCW37675.1]; StoSoilA2_13860 (fragment) [BCW35330.1]; StoSoilA2_29380 [BCW36882.1]; StoSoilA2_29330 [BCW36877.1]; StoSoilA2_28690 [BCW36813.1]; StoSoilA2_24310 (Cps2f_1) [BCW36375.1]; StoSoilA2_31800 [BCW37124.1]; StoSoilA2_19760 [BCW35920.1]; StoSoilA2_24320 (Cps2f_2) [BCW36376.1]; StoSoilA2_24570 [BCW36401.1]; StoSoilA2_07390 [BCW34683.1]; StoSoilA2_00120 [BCW33956.1]
GT4 (17): StoSoilA2_34020 [BCW37346.1]; StoSoilA2_34170 (fragment) [BCW37361.1]; StoSoilA2_34140 [BCW37358.1]; StoSoilA2_34220 (fragment) [BCW37366.1]; StoSoilA2_34190 [BCW37363.1]; StoSoilA2_34040 [BCW37348.1]; StoSoilA2_34200 (fragment) [BCW37364.1]; StoSoilA2_35170 [BCW37461.1]; StoSoilA2_07740 [BCW34718.1]; StoSoilA2_13870 [BCW35331.1]; StoSoilA2_00920 [BCW34036.1]; StoSoilA2_24060 (fragment) [BCW36350.1]; StoSoilA2_06460 [BCW34590.1]; StoSoilA2_25280 [BCW36472.1]; StoSoilA2_12170 [BCW35161.1]; StoSoilA2_31450 (MshA) [BCW37089.1]; StoSoilA2_15240 [BCW35468.1]
GT9 (3): StoSoilA2_00960 [BCW34040.1]; StoSoilA2_00900 [BCW34034.1]; StoSoilA2_00880 [BCW34032.1]
GT20 (1): StoSoilA2_09110 [BCW34855.1]
GT26 (1): StoSoilA2_28700 [BCW36814.1]
GT26+GT2+GT2 (1): StoSoilA2_24300 [BCW36374.1]
GT28 (1): StoSoilA2_17370 (MurG) [BCW35681.1]
GT35 (1): StoSoilA2_08820 [BCW34826.1]
GT39 (1): StoSoilA2_13570 [BCW35301.1]
GT51 (2): StoSoilA2_36660 [BCW37610.1]; StoSoilA2_37090 [BCW37653.1]
GT87 (2): StoSoilA2_32790 [BCW37223.1]; StoSoilA2_32830 [BCW37227.1]
GT119 (2): StoSoilA2_17360 [BCW35680.1]; StoSoilA2_00280 [BCW33972.1]
GTnc (5): StoSoilA2_37180 [BCW37662.1]; StoSoilA2_33990 [BCW37343.1]; StoSoilA2_00910 (fragment) [BCW34035.1]; StoSoilA2_13450 [BCW35289.1]; StoSoilA2_24250 [BCW36369.1]
PL1 (1): StoSoilA2_12480 (PeL) [BCW35192.1]
PL8 (1): StoSoilA2_33180 [BCW37262.1]
PL11 (1): StoSoilA2_37280 (YesX) [BCW37672.1]
PL26 (1): StoSoilA2_37220 [BCW37666.1]
CE4 (2): StoSoilA2_08560 [BCW34800.1]; StoSoilA2_08510 [BCW34795.1]
CE7 (1): StoSoilA2_35880 [BCW37532.1]
CE12 (1): StoSoilA2_35900 [BCW37534.1]
CE14 (1): StoSoilA2_13220 (McA) [BCW35266.1]
CBM48+GH13 (3): StoSoilA2_08790 [BCW34823.1]; StoSoilA2_31510 (GlgX) [BCW37095.1]; StoSoilA2_08850 [BCW34829.1]
CBM50 (2): StoSoilA2_32710 [BCW37215.1]; StoSoilA2_35090 [BCW37453.1]
CBM50+CBM50+CBM50+GH23 (1): StoSoilA2_17190 [BCW35663.1]
CBM51+GH136 (1): StoSoilA2_11530 [BCW35097.1]
CBM66+CBM66+CBM66+GH32+CBM66 (1): StoSoilA2_41550 [BCW38099.1]